Pathway: Exopolysaccharide biosynthesis - Pseudomonas marincola
KEGG pathway pmao00543
Organism: Pseudomonas marincola (Prokaryotes > Bacteria > other Gammaproteobacteria > Pseudomonas)
Derived from the reference map by orthology, which does not show that the pathway is active here.
Only part of this genome's gene assignments is listed here.
Class: Metabolism > Glycan biosynthesis and metabolism

[Genes]
cysE (PMYSY11_1003): Serine acetyltransferase [K00640; EC 2.3.1.30]
